Chorismate biosynthesis in Actinomadura logoneensis

Class: Metabolic intermediate biosynthesis. Proteins placed by automatic annotation (unreviewed entries).

Sub-pathway: chorismate from D-erythrose 4-phosphate and phosphoenolpyruvate
Step 1 of 7: 3-deoxy-7-phosphoheptulonate synthase (EC 2.5.1.54). Genes: DZF91_32075 (A0A372JCN1)
  D-erythrose 4-phosphate + phosphoenolpyruvate + H2O = 7-phospho-2-dehydro-3-deoxy-D-arabino-heptonate + phosphate [RHEA:14717]
Step 2 of 7: 3-dehydroquinate synthase (EC 4.2.3.4). Genes: aroB (DZF91_24065, A0A372JGI4)
  7-phospho-2-dehydro-3-deoxy-D-arabino-heptonate = 3-dehydroquinate + phosphate [RHEA:21968]
Step 3 of 7: 3-dehydroquinate dehydratase (EC 4.2.1.10). Genes: aroQ (DZF91_24060, A0A372JGX3)
  3-dehydroquinate = 3-dehydroshikimate + H2O [RHEA:21096]
Step 5 of 7: shikimate kinase (EC 2.7.1.71). Genes: aroK (DZF91_26485, A0A372JFS8)
  shikimate + ATP = 3-phosphoshikimate + ADP + H(+) [RHEA:13121]
Step 6 of 7: 3-phosphoshikimate 1-carboxyvinyltransferase (EC 2.5.1.19). Genes: aroA (DZF91_31920, A0A372JCH2)
  3-phosphoshikimate + phosphoenolpyruvate = 5-O-(1-carboxyvinyl)-3-phosphoshikimate + phosphate [RHEA:21256]
Step 7 of 7: chorismate synthase (EC 4.2.3.5). Genes: aroC (DZF91_26480, A0A372JF69)
  5-O-(1-carboxyvinyl)-3-phosphoshikimate = chorismate + phosphate [RHEA:21020]
